MapMan bin: Cell cycle organisation > organellar DNA replication > genome stability maintenance > regulatory factor (MSH1)
Species: Brachypodium distachyon
Database: MapMan bin assignment (PLAZA 5.0)
Identifier: 13.5.8.5
Parent bin: Cell cycle organisation > organellar DNA replication > genome stability maintenance

Genes assigned to this bin (1):
- MSH1 (DNA mismatch repair protein MSH1, mitochondrial)
